Organism: Tripterygium wilfordii
Source: MapMan bin assignment (PLAZA 5.0)

Genes assigned to this bin (2):
- TWI34G1725
- TWI60G0519

MapMan bin: Coenzyme metabolism > chlorophyll metabolism > chlorophyll biosynthesis > chlorophyllide a oxygenase (CAO)
Identifier: 7.13.1.6
Parent bin: Coenzyme metabolism > chlorophyll metabolism > chlorophyll biosynthesis
